# Cellular respiration > glycolysis > cytosolic glycolysis > glyceraldehyde 3-phosphate dehydrogenase activities > NAD-dependent glyceraldehyde 3-phosphate dehydrogenase

Organism: Glycine max
Source: MapMan bin assignment (PLAZA 5.0)

Genes assigned to this bin (8):
GAPC1, GAPDH, LOC100781161, LOC100782924, LOC100783902, LOC100794095, LOC100807342, LOC100810217

Identifier: 2.1.1.4.1
Parent bin: Cellular respiration > glycolysis > cytosolic glycolysis > glyceraldehyde 3-phosphate dehydrogenase activities
